Pathway: Tetracycline biosynthesis - Streptomyces actuosus
KEGG pathway sact00253
Organism: Streptomyces actuosus (Prokaryotes > Bacteria > Actinomycetota > Streptomyces)
Genes are placed on KEGG's reference pathway by orthology. The organism may not use every step.
Only part of this genome's gene assignments is listed here.
Class: Metabolism > Metabolism of terpenoids and polyketides

Reactions
* Malonyl-CoA + Malonamoyl-[acyl-carrier protein] => 18-Carbamoyl-3,5,7,9,11,13,15,17-octaoxooctadecanoyl-[acp]. Malonamoyl-[acyl-carrier protein] + 8 Malonyl-CoA <=> 18-Carbamoyl-3,5,7,9,11,13,15,17-octaoxooctadecanoyl-[acp] + 8 CO2 + 8 CoA (R11516, EC 2.3.1.260). Catalysed by minimal PKS ketosynthase (KS/KS alpha): DMT42_11845; minimal PKS chain-length factor (CLF/KS beta): DMT42_11840.
